Phenylacetate degradation in Thermanaeromonas toyohensis ToBE

Class: Aromatic compound metabolism. Proteins placed by automatic annotation (unreviewed entries).

Member: phenylacetate--CoA ligase (EC 6.2.1.30). Genes: SAMN00808754_0295 (A0A1W1VB89), SAMN00808754_0658 (A0A1W1VGS4)
  2-phenylacetate + ATP + CoA = phenylacetyl-CoA + AMP + diphosphate [RHEA:20956]
